Bacterial chemotaxis - Actinomadura parvosata subsp. kistnae
KEGG pathway noa02030
Organism: Actinomadura parvosata subsp. kistnae (Prokaryotes > Bacteria > Actinomycetota > Nonomuraea)
Projected from a reference pathway through KEGG orthologs, so not all of it need apply to this organism.
Only part of this genome's gene assignments is listed here.
Class: Cellular Processes > Cell motility

Genes:
- BKM31_09905: chemotaxis protein CheB [K03412; EC 3.1.1.61, 3.5.1.44]
- BKM31_22305: hypothetical protein [K03412; EC 3.1.1.61, 3.5.1.44]
- BKM31_32330: hypothetical protein [K03412; EC 3.1.1.61, 3.5.1.44]
- BKM31_47585: hypothetical protein [K03412; EC 3.1.1.61, 3.5.1.44]
- BKM31_47580: chemotaxis protein CheR [K13924; EC 2.1.1.80, 3.1.1.61]
